Phosphatidylglycerol biosynthesis in Tolypocladium ophioglossoides CBS 100239

Class: Phospholipid metabolism. Proteins placed by automatic annotation (unreviewed entries).

Sub-pathway: phosphatidylglycerol from CDP-diacylglycerol
Step 1 of 2: CDP-diacylglycerol--glycerol-3-phosphate 1-phosphatidyltransferase (EC 2.7.8.5). Genes: TOPH_08649 (A0A0L0MY17)
  a CDP-1,2-diacyl-sn-glycerol + sn-glycerol 3-phosphate = a 1,2-diacyl-sn-glycero-3-phospho-(1'-sn-glycero-3'-phosphate) + CMP + H(+) [RHEA:12593]
